A KEGG organism pathway
Organism: Leuresthes tenuis (California grunion) (Eukaryotes > Animals > Fishes > other Teleostei)
Projected from a reference pathway through KEGG orthologs, so not all of it need apply to this organism.
Only part of this genome's gene assignments is listed here.

## Reaction sequence 1
1) Carbamoyl phosphate + L-Ornithine => L-Citrulline. Carbamoyl phosphate + L-Ornithine <=> Orthophosphate + L-Citrulline (R01398, EC 2.1.3.3). Catalysed by ornithine carbamoyltransferase: otc (140319853).
2) L-Citrulline + L-Aspartate => N-(L-Arginino)succinate. ATP + L-Citrulline + L-Aspartate <=> AMP + Diphosphate + N-(L-Arginino)succinate (R01954, EC 6.3.4.5). Catalysed by argininosuccinate synthase: ass1 (140277069).
3) N-(L-Arginino)succinate => L-Arginine + Fumarate. N-(L-Arginino)succinate <=> Fumarate + L-Arginine (R01086, EC 4.3.2.1). Catalysed by argininosuccinate lyase: asl (140280000).

## Reaction sequence 2 (genes listed for only part of it)
1) Ammonia => L-Glutamine. ATP + L-Glutamate + Ammonia <=> ADP + Orthophosphate + L-Glutamine (R00253, EC 6.3.1.2). Catalysed by glutamine synthetase: glula (140269388), 140277234.
2) L-Glutamine => Carbamoyl phosphate. 2 ATP + L-Glutamine + HCO3- + H2O <=> 2 ADP + Orthophosphate + L-Glutamate + Carbamoyl phosphate (R00575, EC 6.3.5.5). Catalysed by carbamoyl-phosphate synthase / aspartate carbamoyltransferase / dihydroorotase: cad (140266648).
3) Carbamoyl phosphate => L-Citrulline. Reaction R01398 (otc), as in step 1 of reaction sequence 1.
4) L-Citrulline => N-(L-Arginino)succinate. Reaction R01954 (ass1), as in step 2 of reaction sequence 1.
5) N-(L-Arginino)succinate => L-Arginine. Reaction R01086 (asl), as in step 3 of reaction sequence 1.
6) L-Arginine => CO2 + Ammonia. Reaction R13308.

## Further reactions
L-Glutamate => N-Acetyl-L-glutamate. Acetyl-CoA + L-Glutamate <=> CoA + N-Acetyl-L-glutamate (R00259, EC 2.3.1.1). Catalysed by N-acetylglutamate synthase: nags (140273054).
N-Acetylornithine => L-Ornithine. N-Acetylornithine + H2O <=> Acetate + L-Ornithine (R00669, EC 3.5.1.14). Catalysed by aminoacylase: 140303366.
L-Arginine => L-Ornithine + Urea. L-Arginine + H2O <=> L-Ornithine + Urea (R00551, EC 3.5.3.1). Catalysed by arginase: arg2 (140270310), arg1 (140278991).
L-Glutamate <=> Ammonia. L-Glutamate + NAD+ + H2O <=> 2-Oxoglutarate + Ammonia + NADH + H+ (R00243, EC 1.4.1.3). Catalysed by glutamate dehydrogenase (NAD(P)+): glud1b (140278741), 140312685.
L-Glutamate <=> Ammonia. L-Glutamate + NADP+ + H2O <=> 2-Oxoglutarate + Ammonia + NADPH + H+ (R00248, EC 1.4.1.3). Catalysed by glutamate dehydrogenase (NAD(P)+): glud1b, 140312685.
L-Arginine <=> L-Citrulline. 2 L-Arginine + 4 Oxygen + 3 NADPH + 3 H+ <=> 2 Nitric oxide + 2 L-Citrulline + 3 NADP+ + 4 H2O (R00557, EC 1.14.13.39). Catalysed by nitric-oxide synthase, brain: nos1 (140309519).
L-Glutamine => Ammonia. L-Glutamine + H2O <=> L-Glutamate + Ammonia (R00256, EC 3.5.1.2, 6.3.5.5). Catalysed by glutaminase: gls2a (140272290), glsa (140281073), gls2b (140303124), 140318997; carbamoyl-phosphate synthase / aspartate carbamoyltransferase / dihydroorotase: cad.
2-Oxoglutarate => L-Glutamate. L-Aspartate + 2-Oxoglutarate <=> Oxaloacetate + L-Glutamate (R00355, EC 2.6.1.1). Catalysed by aspartate aminotransferase, mitochondrial: got2b (140301847).

The pathway described above: Arginine biosynthesis - Leuresthes tenuis (California grunion)
KEGG pathway ltu00220
Class: Metabolism > Amino acid metabolism

## Modules complete in this genome
Arginine biosynthesis, ornithine => arginine (M00844)
